# FBXL7
Organism: Homo sapiens
Evidence: text mining, prediction, high-throughput screens or automatic expansion of pathway diagrams; not curated as such by hand
Identifier: Q9UJT9
Protein name: F-box/LRR-repeat protein 7

Text-mined or predicted regulation:
- Transcription factors without a cited paper, each regulates transcription of FBXL7: BMAL1, DUX4, HOXB13, NCOA3, PAX8 [ReMap, DoRothEA confidence D]; CEBPA, CTCF, EGR1, ESR1, FOXA1, FOXP1, STAT1, TFAP2C [PAZAR, DoRothEA confidence D]; GATA2, MITF [ARACNe-GTEx, PAZAR, DoRothEA confidence D]